Pathway: Two-component system - Aristophania vespae
KEGG pathway bomb02020
Organism: Aristophania vespae (Prokaryotes > Bacteria > Alphaproteobacteria > Aristophania)
Derived from the reference map by orthology, which does not show that the pathway is active here.
Class: Environmental Information Processing > Signal transduction

[Genes]
- pstS (GT348_07940): phosphate ABC transporter substrate-binding protein PstS [K02040]
- GT348_06575: Do family serine endopeptidase [K04771; EC 3.4.21.107]
- GT348_06635: Do family serine endopeptidase [K04771; EC 3.4.21.107]
- GT348_06145: efflux RND transporter periplasmic adaptor subunit [K07799]
- GT348_06155: nodulation protein [K07789]
- GT348_06815: nodulation protein [K07789]
- GT348_09145: flagellin
